MapMan bin: RNA biosynthesis > RNA polymerase II-dependent transcription > transcription initiation > TFIIf basal transcription factor heterodimer > subunit beta
Species: Davidia involucrata
Database: MapMan bin assignment (PLAZA 5.0)
Identifier: 15.3.3.4.2
Parent bin: RNA biosynthesis > RNA polymerase II-dependent transcription > transcription initiation > TFIIf basal transcription factor heterodimer

Genes assigned to this bin (2):
- Dinv31356
- Dinv31803
